A KEGG organism pathway
Organism: Saccharothrix syringae (Prokaryotes > Bacteria > Actinomycetota > Saccharothrix)
The steps and any description are KEGG's general ones. This genome's genes are matched to them by orthology.

Genes
  htpG (EKG83_33105): molecular chaperone HtpG [K04079]
  EKG83_37440: HSP90 family protein [K04079]
  EKG83_05005: tRNA-Met [K14230]
  EKG83_05010: tRNA-Met [K14230]
  EKG83_07440: tRNA-Met [K14230]
  EKG83_44175: tRNA-Met [K14230]
  EKG83_02905: Hsp70 family protein [K04043]
  EKG83_15215: Hsp70 family protein [K04043]
  EKG83_43740: type VII secretion-associated protein [K04043]
  dnaK (EKG83_45815): molecular chaperone DnaK [K04043]
  groL (EKG83_02260): chaperonin GroEL [K04077; EC 5.6.1.7]
  groL (EKG83_43600): chaperonin GroEL [K04077; EC 5.6.1.7]

The pathway described above: Integrated stress response (ISR) signaling pathway - Saccharothrix syringae
KEGG pathway ssyi04156
Class: Cellular Processes > Cell growth and death
